EMBL GEMs Nocardioides dokdonensis FR1436: Oxidative Phosphorylation
Organism: Nocardioides dokdonensis FR1436
18 reactions and 31 genes.
The model file names no subsystems; reactions are grouped by the subsystem or pathway that their identifiers have in BiGG, VMH, KEGG or MetaCyc, so a group may be only a fragment of its pathway.

reaction | equation | compartment | EC | gene rule | PMID
CYO1bpp_syn: Cytochrome c oxidase, synechocystis (2 protons) | 4 H+ [cytosol] + 0.5 O2 [periplasm] + 2 Ferrocytochrome c6 [periplasm] => 2 H+ [periplasm] + H2O [periplasm] + 2 Ferricytochrome c6 [periplasm] | several | - | - | -
CYTBDpp: Cytochrome oxidase bd (ubiquinol-8: 2 protons) (periplasm) | 2 H+ [cytosol] + 0.5 O2 [cytosol] + Ubiquinol-8 [cytosol] => H2O [cytosol] + Ubiquinone-8 [cytosol] + 2 H+ [periplasm] | several | - | WP_068107238.1 and WP_068113825.1 | -
GLCDpp: Glucose dehydrogenase (ubiquinone-8 as acceptor) (periplasm) | Ubiquinone-8 [cytosol] + D-Glucose [periplasm] + H2O [periplasm] => Ubiquinol-8 [cytosol] + D-Gluconate [periplasm] + H+ [periplasm] | several | - | WP_084527243.1 or WP_084528105.1 | -
L_LACD2: L-Lactate dehydrogenase (ubiquinone) | L-Lactate + Ubiquinone-8 => Pyruvate + Ubiquinol-8 | cytosol | 1.1.2.3 | WP_068113580.1 or WP_084527228.1 | -
POX: Pyruvate oxidase | H2O + Pyruvate + Ubiquinone-8 => Acetate + CO2 + Ubiquinol-8 | cytosol | - | WP_068113240.1 | -
NADH5: NADH dehydrogenase (ubiquinone-8 ) | H+ + NADH + Ubiquinone-8 => NAD+ + Ubiquinol-8 | cytosol | - | WP_068106823.1 or WP_068108755.1 | -
NADPHQR2: NADPH Quinone Reductase (Ubiquinone-8) | H+ + NADPH + Ubiquinone-8 => NADP+ + Ubiquinol-8 | cytosol | - | WP_068107590.1 or WP_068111304.1 | -
NADTRHD: NAD transhydrogenase | NAD+ + NADPH => NADH + NADP+ | cytosol | 1.6.1.3 | WP_068107837.1 and WP_068107839.1 and WP_068107841.1 | -
NO3R1: Nitrate reductase (Ubiquinol-8) | 2 H+ [cytosol] + Nitrate [cytosol] + Ubiquinol-8 [cytosol] => H2O [cytosol] + Nitrite [cytosol] + Ubiquinone-8 [cytosol] + 2 H+ [extracellular space] | several | - | WP_068112796.1 and WP_068112799.1 and WP_068112802.1 and WP_068115252.1 | -
QRr | H+ + NADPH + Ubiquinone => NADP+ + Ubiquinol | cytosol | - | WP_068107696.1 | -
TRDR: Thioredoxin reductase (NADPH) | H+ + NADPH + Oxidized thioredoxin => NADP+ + Reduced thioredoxin | cytosol | 1.8.1.9 | WP_068107475.1 or WP_068108930.1 or WP_068113694.1 or WP_068115189.1 or WP_068115303.1 | -
CYO1a | 2 H+ [cytosol] + 2 Ferricytochrome c [cytosol] + Ubiquinol [cytosol] => 2 H+ [extracellular space] + 2 Ferrocytochrome c C42H53FeN8O6S2 [cytosol] + Ubiquinone [cytosol] | several | - | WP_068110449.1 and WP_068110452.1 and WP_084527577.1 | -
CYO1b | 0.5 O2 + 2 Ferrocytochrome c C42H53FeN8O6S2 => H2O + 2 Ferricytochrome c | cytosol | - | WP_068110455.1 and WP_084527575.1 and WP_084527744.1 and WP_084528118.1 | -
L_LACD3: L-Lactate dehydrogenase (menaquinone) | L-Lactate + Menaquinone 8 => Menaquinol 8 + Pyruvate | cytosol | 1.1.2.3 | WP_068113580.1 or WP_084527228.1 | -
NO3R2: Nitrate reductase (Menaquinol-8) | 2 H+ [cytosol] + Menaquinol 8 [cytosol] + Nitrate [cytosol] => H2O [cytosol] + Menaquinone 8 [cytosol] + Nitrite [cytosol] + 2 H+ [extracellular space] | several | - | WP_068112796.1 and WP_068112799.1 and WP_068112802.1 and WP_068115252.1 | -
NADH10: NADH dehydrogenase (menaquinone-8 & 0 protons) | H+ + Menaquinone 8 + NADH => Menaquinol 8 + NAD+ | cytosol | - | WP_068108755.1 | -
NADH9: NADH dehydrogenase (demethylmenaquinone-8 & 0 protons) | 2-Demethylmenaquinone 8 + H+ + NADH => 2-Demethylmenaquinol 8 + NAD+ | cytosol | - | WP_068108755.1 | -
TMAOR2e: Trimethylamine N-oxide reductase (demethylmenaquinol 8) | 2-Demethylmenaquinol 8 [cytosol] + H+ [extracellular space] + Trimethylamine N-oxide [extracellular space] => 2-Demethylmenaquinone 8 [cytosol] + H2O [extracellular space] + Trimethylamine [extracellular space] | several | - | - | -

Genes: WP_068110449.1, WP_068110452.1, WP_084527577.1, WP_068110455.1, WP_084527575.1, WP_084527744.1, WP_084528118.1, WP_068107238.1, WP_068113825.1, WP_084527243.1, WP_084528105.1, WP_068113580.1, WP_084527228.1, WP_068108755.1, WP_068106823.1, WP_068107590.1, WP_068111304.1, WP_068107837.1, WP_068107839.1, WP_068107841.1, WP_068112796.1, WP_068112799.1, WP_068112802.1, WP_068115252.1, WP_068113240.1, WP_068107696.1, WP_068107475.1, WP_068108930.1, WP_068113694.1, WP_068115189.1, WP_068115303.1